Organism: Eragrostis curvula
Source: MapMan bin assignment (PLAZA 5.0)

COP9 signalosome complex (10):
EJB05_48464, EJB05_10074, EJB05_48443, EJB05_07686, EJB05_32413, EJB05_37983, EJB05_12471, EJB05_48465, EJB05_08261, EJB05_39968

Deneddylase activities (9):
EJB05_47600, EJB05_09601, EJB05_10747, EJB05_09159, EJB05_20531, EJB05_01689, EJB05_40062, EJB05_18588, EJB05_19168

MapMan bin: Protein homeostasis > ubiquitin-proteasome system > ubiquitin-fold protein deconjugation > RUB deconjugation
Identifier: 19.2.3.3
Parent bin: Protein homeostasis > ubiquitin-proteasome system > ubiquitin-fold protein deconjugation
Child terms with annotated genes: Protein homeostasis > ubiquitin-proteasome system > ubiquitin-fold protein deconjugation > RUB deconjugation > COP9 signalosome complex (10); Protein homeostasis > ubiquitin-proteasome system > ubiquitin-fold protein deconjugation > RUB deconjugation > deneddylase activities (9)
